L-valine biosynthesis in Leptospira jelokensis

Class: Amino-acid biosynthesis. Proteins placed by automatic annotation (unreviewed entries).

Sub-pathway: L-valine from pyruvate
Step 1 of 4: acetolactate synthase (EC 2.2.1.6). Genes: ilvB (EHQ62_16080, A0A4Z0ZWJ1), ilvB (EHQ62_01595, A0A4Z0ZWY6), ilvN (EHQ62_01590, A0A4Z1A3X9)
  2 pyruvate + H(+) = (2S)-2-acetolactate + CO2 [RHEA:25249]
Step 2 of 4: ketol-acid reductoisomerase (NADP(+)) (EC 1.1.1.86); ketol-acid reductoisomerase [NAD(P)(+)] (EC 1.1.1.383). Genes: ilvC (EHQ62_16490, A0A4Z0ZX61)
  (2R)-2,3-dihydroxy-3-methylbutanoate + NADP(+) = (2S)-2-acetolactate + NADPH + H(+) [RHEA:22068]
  (2R,3R)-2,3-dihydroxy-3-methylpentanoate + NADP(+) = (S)-2-ethyl-2-hydroxy-3-oxobutanoate + NADPH + H(+) [RHEA:13493]
Step 3 of 4: dihydroxy-acid dehydratase (EC 4.2.1.9). Genes: ilvD (EHQ62_13560, A0A4Z0ZZ55)
  (2R)-2,3-dihydroxy-3-methylbutanoate = 3-methyl-2-oxobutanoate + H2O [RHEA:24809]
  (2R,3R)-2,3-dihydroxy-3-methylpentanoate = (S)-3-methyl-2-oxopentanoate + H2O [RHEA:27694]
Step 4 of 4: branched-chain-amino-acid transaminase (EC 2.6.1.42). Genes: ilvE (EHQ62_12945, A0A4Z0ZT12)
  L-isoleucine + 2-oxoglutarate = (S)-3-methyl-2-oxopentanoate + L-glutamate [RHEA:24801]
  L-valine + 2-oxoglutarate = 3-methyl-2-oxobutanoate + L-glutamate [RHEA:24813]
  L-leucine + 2-oxoglutarate = 4-methyl-2-oxopentanoate + L-glutamate [RHEA:18321]
